# Chromatin organisation > post-translational histone modification > histone acetylation > NuA4 histone acetyltransferase complex > Piccolo module > component EPL1

Organism: Zoysia japonica ssp. nagirizaki
Source: MapMan bin assignment (PLAZA 5.0)

Genes assigned to this bin (1):
- Zjn_sc00085.1.g01040.1.am.mkhc

Identifier: 12.3.1.1.1.1
Parent bin: Chromatin organisation > post-translational histone modification > histone acetylation > NuA4 histone acetyltransferase complex > Piccolo module
